MapMan bin: RNA biosynthesis > organelle machinery > RNA polymerase activities > plastid-encoded RNA polymerase (PEP) complex > essential co-factor components > component PAP8/TAC6
Species: Lotus japonicus
Database: MapMan bin assignment (MapMan store resource 543)
Identifier: 15.6.1.2.2.8
Parent bin: RNA biosynthesis > organelle machinery > RNA polymerase activities > plastid-encoded RNA polymerase (PEP) complex > essential co-factor components

Genes assigned to this bin (1):
- lotjagi1g1v0266300
